A KEGG organism pathway
Organism: Cryobacterium arcticum (Prokaryotes > Bacteria > Actinomycetota > Cryobacterium)
Genes are placed on KEGG's reference pathway by orthology. The organism may not use every step.

## Reactions
D-Glucose 1-phosphate => dTDP-glucose. dTTP + D-Glucose 1-phosphate <=> Diphosphate + dTDP-glucose (R02328, EC 2.7.7.24). Catalysed by glucose-1-phosphate thymidylyltransferase: PA27867_0624.
dTDP-glucose => dTDP-4-oxo-6-deoxy-D-glucose. dTDP-glucose <=> dTDP-4-oxo-6-deoxy-D-glucose + H2O (R06513, EC 4.2.1.46). Catalysed by dTDP-glucose 4,6-dehydratase: PA27867_0622.

## Compounds on the reference map, across all species
D-Glucose 1-phosphate; dTDP-glucose; dTDP-4-amino-4,6-dideoxy-D-glucose; Acarbose; dTDP-4-oxo-6-deoxy-D-glucose; Validamycin A; 2-epi-5-epi-Valiolone; 2-epi-5-epi-Valiolone 7-phosphate; 5-epi-Valiolone 7-phosphate; 5-epi-Valiolone; 2-Keto-5-epi-valiolone; Valienone; Valienone 7-phosphate; Salbostatin; Cetoniacytone A; Validoxylamine A; alpha-D-Sedoheptulopyranose 7-phosphate; Acarbose 7IV-phosphate; 5-epi-Valiolol 7-phosphate; 1-epi-Valienol 7-phosphate; 1,7-Diphospho-1-epi-valienol; NDP-1-epi-valienol 7-phosphate; dTDP-acarviose-7-phosphate; 1-epi-Valienol 1-phosphate; NDP-1-epi-valienol; Salbostatin 6'-phosphate; Validamine 7-phosphate; Validone 7-phosphate; Validoxylamine A 7'-phosphate; 2-Amino-5-epi-valiolone; 2-Aminovalienone; Cetoniacytone B; Validamycin B; Valienol 1-phosphate; GDP-valienol; Valienol 7-phosphate

This pathway is Acarbose and validamycin biosynthesis - Cryobacterium arcticum.
KEGG pathway cart00525
Class: Metabolism > Biosynthesis of other secondary metabolites

## Related pathways
Pentose phosphate pathway; Amino sugar and nucleotide sugar metabolism
